Pathway: Benzoate degradation - Clostridium drakei
KEGG pathway cdrk00362
Organism: Clostridium drakei (Prokaryotes > Bacteria > Clostridia > Clostridium)
Derived from the reference map by orthology, which does not show that the pathway is active here.
Class: Metabolism > Xenobiotics biodegradation and metabolism

## Reactions
  2-Carboxy-2,5-dihydro-5-oxofuran-2-acetate <=> 2-Oxo-2,3-dihydrofuran-5-acetate. 2-Carboxy-2,5-dihydro-5-oxofuran-2-acetate <=> 2-Oxo-2,3-dihydrofuran-5-acetate + CO2 (R03470, EC 4.1.1.44). Catalysed by 4-carboxymuconolactone decarboxylase: B9W14_11405.
  (S)-3-Hydroxybutanoyl-CoA => Acetoacetyl-CoA. (S)-3-Hydroxybutanoyl-CoA + NADP+ <=> Acetoacetyl-CoA + NADPH + H+ (R01976, EC 1.1.1.157). Catalysed by 3-hydroxybutyryl-CoA dehydrogenase: B9W14_01130, B9W14_06500, B9W14_06720.
  Acetoacetyl-CoA => Acetyl-CoA. 2 Acetyl-CoA <=> CoA + Acetoacetyl-CoA (R00238, EC 2.3.1.9). Catalysed by acetyl-CoA C-acetyltransferase: B9W14_22460, B9W14_06725, B9W14_01135, B9W14_06505.

## Compounds on the reference map, across all species
Pyruvate; Acetyl-CoA; Oxaloacetate; Acetaldehyde; Catechol; Succinyl-CoA; Phenol; 4-Hydroxybenzoate; Benzoate; 2,3-Dihydroxybenzoate; 3,4-Dihydroxybenzoate; Acetoacetyl-CoA; Benzoyl-CoA; Glutaryl-CoA; Hydroquinone; 3-Hydroxybenzoate; 2-Hydroxy-2,4-pentadienoate; 2,5-Dihydroxybenzoate; 2-Hydroxymuconate semialdehyde; 3-Oxoadipate; Crotonoyl-CoA; Pimeloyl-CoA; (S)-3-Hydroxybutanoyl-CoA; 3-Carboxy-cis,cis-muconate; 2-Carboxy-2,5-dihydro-5-oxofuran-2-acetate; Benzene; Resorcinol; 2-Maleylacetate; 3-Oxoadipyl-CoA; Glutaconyl-1-CoA; cis,cis-Muconate; 2-Hydroxymuconate; 4-Methoxybenzoate; Benzene-1,2,4-triol; 4-Hydroxybenzoyl-CoA; gamma-Oxalocrotonate; 2-Oxo-2,3-dihydrofuran-5-acetate; 4-Hydroxy-2-oxopentanoate; 2-Pyrone-4,6-dicarboxylate; 3-Hydroxy-cis,cis-muconate; cis-1,2-Dihydrobenzene-1,2-diol; 4-Carboxy-4-hydroxy-2-oxoadipate; (1E,3E)-4-Hydroxybuta-1,3-diene-1,2,4-tricarboxylate; (1E)-4-Oxobut-1-ene-1,2,4-tricarboxylate; 3-Carboxy-2-hydroxymuconate semialdehyde; 4-Carboxy-2-hydroxymuconate semialdehyde; 3-Carboxy-2,5-dihydro-5-oxofuran-2-acetate; 2-Hydroxy-2-hydropyrone-4,6-dicarboxylate; Parapyruvate; 4-Methylene-2-oxoglutarate; (1R,6S)-1,6-Dihydroxycyclohexa-2,4-diene-1-carboxylate; Cyclohexa-1,5-diene-1-carbonyl-CoA; 2-Aminobenzenesulfonate; 3-Sulfocatechol; 3-Hydroxypimeloyl-CoA; 3-Oxopimeloyl-CoA; 6-Carboxyhex-2-enoyl-CoA; 6-Hydroxycyclohex-1-ene-1-carbonyl-CoA; Cyclohexa-2,5-diene-1-carbonyl-CoA; Cyclohexa-1,4-diene-1-carbonyl-CoA; Cyclohex-1-ene-1-carbonyl-CoA; 2-Hydroxycyclohexane-1-carbonyl-CoA; 2-Oxocyclohexane-1-carbonyl-CoA; 6-Oxocyclohex-1-ene-1-carbonyl-CoA; Cyclohexane-1-carboxylate; Cyclohexane-1-carbonyl-CoA; 5-Carboxy-2-pentenoyl-CoA; (S)-5-Oxo-2,5-dihydrofuran-2-acetate; 3,4-Didehydroadipyl-CoA; 3,4-Didehydroadipyl-CoA semialdehyde; 2,3-Epoxy-2,3-dihydrobenzoyl-CoA; 2,6-Dihydroxybenzoate

## Related pathways
  Glycolysis / Gluconeogenesis; Citrate cycle (TCA cycle); Tyrosine metabolism; Phenylalanine metabolism; Aminobenzoate degradation; Folate biosynthesis
